Purine nucleoside salvage in Metabacillus lacus

Class: Purine metabolism. Proteins placed by automatic annotation (unreviewed entries).

Member: purine-nucleoside phosphorylase (EC 2.4.2.1). Genes: GJU40_19440 (A0A7X2J2J5)
  a purine 2'-deoxy-D-ribonucleoside + phosphate = a purine nucleobase + 2-deoxy-alpha-D-ribose 1-phosphate [RHEA:36431]
